Chorismate biosynthesis in Solilutibacter oculi

Class: Metabolic intermediate biosynthesis. Proteins placed by automatic annotation (unreviewed entries).

Sub-pathway: chorismate from D-erythrose 4-phosphate and phosphoenolpyruvate
Step 2 of 7: 3-dehydroquinate synthase (EC 4.2.3.4). Genes: aroB (DCD74_00775, A0A344J308)
  7-phospho-2-dehydro-3-deoxy-D-arabino-heptonate = 3-dehydroquinate + phosphate [RHEA:21968]
Step 3 of 7: 3-dehydroquinate dehydratase (EC 4.2.1.10). Genes: aroQ (DCD74_12195, A0A344J9E0)
  3-dehydroquinate = 3-dehydroshikimate + H2O [RHEA:21096]
Step 4 of 7: shikimate dehydrogenase (NADP(+)) (EC 1.1.1.25). Genes: aroE (DCD74_10520, A0A344J7P8)
  shikimate + NADP(+) = 3-dehydroshikimate + NADPH + H(+) [RHEA:17737]
Step 5 of 7: shikimate kinase (EC 2.7.1.71). Genes: aroK (DCD74_00780, A0A344J309)
  shikimate + ATP = 3-phosphoshikimate + ADP + H(+) [RHEA:13121]
Step 6 of 7: 3-phosphoshikimate 1-carboxyvinyltransferase (EC 2.5.1.19). Genes: aroA (DCD74_04525, A0A344J4V0)
  3-phosphoshikimate + phosphoenolpyruvate = 5-O-(1-carboxyvinyl)-3-phosphoshikimate + phosphate [RHEA:21256]
Step 7 of 7: chorismate synthase (EC 4.2.3.5). Genes: aroC (DCD74_03310, A0A344J485)
  5-O-(1-carboxyvinyl)-3-phosphoshikimate = chorismate + phosphate [RHEA:21020]
